L-alanine degradation via dehydrogenase pathway in Streptomyces inhibens

Class: Amino-acid degradation. Proteins placed by automatic annotation (unreviewed entries).

Sub-pathway: NH(3) and pyruvate from L-alanine
Step 1 of 1: alanine dehydrogenase (EC 1.4.1.1). Genes: ald (DY245_13665, A0A371Q525)
  L-alanine + NAD(+) + H2O = pyruvate + NH4(+) + NADH + H(+) [RHEA:18405]
